Fructose and mannose metabolism - Fructilactobacillus sanfranciscensis
KEGG pathway lsn00051
Organism: Fructilactobacillus sanfranciscensis (Prokaryotes > Bacteria > Bacilli > Fructilactobacillus)
Genes are placed on KEGG's reference pathway by orthology. The organism may not use every step.
Class: Metabolism > Carbohydrate metabolism

[Reactions]
  D-Fructose 6-phosphate <=> D-Mannose 6-phosphate. D-Mannose 6-phosphate <=> D-Fructose 6-phosphate (R00772, EC 5.3.1.8). Catalysed by mannose-6-phosphate isomerase: LSA_13050.
  D-Fructose => D-Fructose 6-phosphate. ATP + D-Fructose <=> ADP + D-Fructose 6-phosphate (R00760, EC 2.7.1.4). Catalysed by fructokinase: scrK (LSA_05780).
  D-Glyceraldehyde 3-phosphate <=> Glycerone phosphate (R01015, EC 5.3.1.1). Catalysed by triosephosphate isomerase (TIM): tpiA (LSA_05290).
